Phospholipid metabolism in Actinomadura bangladeshensis

Class: Lipid metabolism. Proteins placed by automatic annotation (unreviewed entries).

Member: phosphate acyltransferase (EC 2.3.1.274). Genes: plsX (E1284_17850, A0A4R4P0G9), plsX (E1284_02105, A0A4R4PBK0)
  a fatty acyl-[ACP] + phosphate = an acyl phosphate + holo-[ACP] [RHEA:42292]
Other members. Genes: E1284_26680 (A0A4R4NQH1), E1284_04305 (A0A4R4PB33)
